Organism: Oryza brachyantha
Source: MapMan bin assignment (PLAZA 5.0)

Genes assigned to this bin (1):
- LOC102719502 (probable V-type proton ATPase subunit H)

MapMan bin: Solute transport > primary active transport > V-type ATPase complex > peripheral V1 subcomplex > subunit H
Identifier: 24.1.1.2.8
Parent bin: Solute transport > primary active transport > V-type ATPase complex > peripheral V1 subcomplex
